One subsystem of EMBL GEMs Actinoalloteichus cyanogriseus NRRL B 2194, a genome-scale metabolic model of Actinoalloteichus cyanogriseus NRRL B 2194: 7 reactions and 13 genes.
The model file names no subsystems; reactions are grouped by the subsystem or pathway that their identifiers have in BiGG, VMH, KEGG or MetaCyc, so a group may be only a fragment of its pathway.

- L-Alanine <-> D-Alanine in the cytosol. Alanine racemase (EC 5.1.1.1), encoded by WP_030104449.1.
- D-Alanine + Flavin adenine dinucleotide oxidized + H2O -> Flavin adenine dinucleotide reduced + Ammonium + Pyruvate in the cytosol. D-Amino acid dehydrogenase (EC 1.4.99.1), encoded by WP_030104918.1.
- 2-Oxoglutarate + L-Alanine <-> L-Glutamate + Pyruvate in the cytosol. L-alanine transaminase (EC 2.6.1.2), encoded by WP_030227859.1 or WP_043509808.1 or WP_051313440.1.
- 2-Oxoglutarate + L-Aspartate <-> L-Glutamate + Oxaloacetate in the cytosol. Aspartate transaminase (EC 2.6.1.1), encoded by WP_026419221.1 or WP_030104485.1 or WP_043509808.1 or WP_051713186.1 or WP_081895416.1.
- L-Asparagine + H2O -> L-Aspartate + Ammonium in the cytosol. L-asparaginase (EC 3.5.1.38), encoded by WP_030104959.1.
- L-Aspartate + ATP + L-Glutamine + H2O -> AMP + L-Asparagine + L-Glutamate + H+ + Diphosphate in the cytosol. Asparagine synthase (glutamine-hydrolysing) (EC 6.3.5.4), encoded by WP_026418218.1 or WP_081893624.1.
- L-Aspartate + H2O + O2 -> Hydrogen peroxide + Ammonium + Oxaloacetate in the cytosol. L-aspartate oxidase (EC 1.4.3.2), encoded by WP_026420039.1.

Subsystem: Alanine and Aspartate Metabolism